Organism: Halomonas urmiana. Proteins placed by automatic annotation (unreviewed entries).

Sub-pathway: heme O from protoheme
Step 1 of 1: heme o synthase (EC 2.5.1.141). Genes: cyoE (FEI13_01410, A0A5R8MME5)
  heme b + (2E,6E)-farnesyl diphosphate + H2O = Fe(II)-heme o + diphosphate [RHEA:28070]

Pathway: heme O biosynthesis (porphyrin-containing compound metabolism) in Halomonas urmiana.
